Arginine and proline metabolism in Corynebacterium pyruviciproducens ATCC BAA 1742
Subsystem of EMBL GEMs Corynebacterium pyruviciproducens ATCC BAA 1742, a genome-scale metabolic model of Corynebacterium pyruviciproducens ATCC BAA 1742. It holds 17 reactions and 12 genes.
The model file names no subsystems; reactions are grouped by the subsystem or pathway that their identifiers have in BiGG, VMH, KEGG or MetaCyc, so a group may be only a fragment of its pathway.

reaction | equation | compartment | EC | gene rule | PMID
Acetylornithine deacetylase | N2-Acetyl-L-ornithine + H2O -> Acetate + Ornithine | cytosol | 3.5.1.16 | WP_040427426.1 | -
Ornithine carbamoyltransferase | Carbamoyl phosphate + Ornithine <-> L-Citrulline + H+ + Phosphate | cytosol | 2.1.3.3 | WP_016458616.1 or WP_016459153.1 | -
Argininosuccinate synthase | L-Aspartate + ATP + L-Citrulline -> AMP + N(omega)-(L-Arginino)succinate + H+ + Diphosphate | cytosol | 6.3.4.5 | WP_016457396.1 | -
Argininosuccinate lyase | N(omega)-(L-Arginino)succinate <-> L-Arginine + Fumarate | cytosol | 4.3.2.1 | WP_040426778.1 | -
Acetylornithine transaminase | N2-Acetyl-L-ornithine + 2-Oxoglutarate <-> N-Acetyl-L-glutamate 5-semialdehyde + L-Glutamate | cytosol | 2.6.1.11 | - | -
N-acetylornithine deacetylase | N-Acetyl-L-glutamate 5-semialdehyde + H2O -> Acetate + L-Glutamate 5-semialdehyde | cytosol | - | WP_040427426.1 | -
L-glutamate 5-semialdehyde dehydratase (spontaneous) | L-Glutamate 5-semialdehyde -> 1-Pyrroline-5-carboxylate + H+ + H2O | cytosol | - | none (spontaneous) | -
Pyrroline-5-carboxylate reductase | 1-Pyrroline-5-carboxylate + 2 H+ + NADPH -> NADP+ + L-Proline | cytosol | 1.5.1.2 | WP_016459044.1 | -
Pyrroline-5-carboxylate reductase(nadh) | 1-Pyrroline-5-carboxylate + 2 H+ + NADH -> NAD+ + L-Proline | cytosol | 1.5.99.8 | WP_016459044.1 | -
N-acetylglutamate synthase | Acetyl-CoA + L-Glutamate -> N-Acetyl-L-glutamate + CoA + H+ | cytosol | 2.3.1.1 | - | -
Glutamate 5-kinase | ATP + L-Glutamate -> ADP + L-Glutamate 5-phosphate | cytosol | 2.7.2.11 | WP_016457902.1 | -
Glutamate-5-semialdehyde dehydrogenase | L-Glutamate 5-phosphate + H+ + NADPH -> L-Glutamate 5-semialdehyde + NADP+ + Phosphate | cytosol | 1.2.1.41 | WP_040426948.1 | -
Glutamate 5 semialdehyde dehydrogenase | L-Glutamate 5-phosphate + H+ + NADH -> L-Glutamate 5-semialdehyde + NAD+ + Phosphate | cytosol | 1.2.1.41 | WP_040426948.1 | -
Aminopeptidase (pro-gly) | H2O + L-Prolinylglycine -> Glycine + L-Proline | cytosol | - | WP_016457769.1 | -
Carbamoyl-phosphate synthase (glutamine-hydrolysing) | 2 ATP + L-Glutamine + H2O + Bicarbonate -> 2 ADP + Carbamoyl phosphate + L-Glutamate + 2 H+ + Phosphate | cytosol | 6.3.5.5 | WP_016457585.1 | -
Succinate-semialdehyde dehydrogenase (NAD) | H2O + NAD+ + Succinic semialdehyde -> 2 H+ + NADH + Succinate | cytosol | 1.2.1.24 | WP_016458667.1 or WP_040426664.1 | -
Succinate-semialdehyde dehydrogenase (NADP) | H2O + NADP+ + Succinic semialdehyde -> 2 H+ + NADPH + Succinate | cytosol | 1.2.1.79 | WP_040426664.1 | -

Genes: WP_040427426.1, WP_016457769.1, WP_040426778.1, WP_016457396.1, WP_016457585.1, WP_040426948.1, WP_016457902.1, WP_016458616.1, WP_016459153.1, WP_016459044.1, WP_016458667.1, WP_040426664.1